Organism: Oryctes borbonicus. Proteins placed by automatic annotation (unreviewed entries).

Other members. Genes: AMK59_6995 (A0A0T6AUT7)

Pathway: GMP biosynthesis (purine metabolism) in Oryctes borbonicus.
